Glycerol degradation via glycerol kinase pathway in Marmota marmota marmota

Class: Polyol metabolism. Proteins placed by automatic annotation (unreviewed entries).

Sub-pathway: sn-glycerol 3-phosphate from glycerol
Step 1 of 1: glycerol kinase (EC 2.7.1.30). Genes: GK5 (A0A8C5ZV69)
  glycerol + ATP = sn-glycerol 3-phosphate + ADP + H(+) [RHEA:21644]

Not placed at a step:
Other members. Genes: Gk (A0A8C5Z6M8), LOC107151905 (A0A8C5Z8E1)
